One subsystem of AGORA2 Clostridium aerotolerans DSM 5434, a genome-scale metabolic model of Clostridium aerotolerans DSM 5434, version 2.01: 46 reactions and 24 genes.

reaction | equation | compartment | EC | gene rule | PMID
CDP-glycerol polyglycerophosphate glycerophosphotransferase | N-Acetyl-beta-D-mannosaminyl-1,4-N-acetyl-D- glucosaminyldiphosphoundecaprenol + 45 CDPglycerol ⇌ 45 CMP + 45 H+ + Prenol-45n teichoic acid | cytosol | - | - | -
D-alanine-polyphosphoribitol ligase | 45 D-alanine + 45 ATP + Prenol-45n teichoic acid → 45 AMP + 45 H2O + 45 Diphosphate + Prenol-45n teichoic acid-alanine substituted | cytosol | - | - | -
Teichoic acid D-alanine substituted export | Peptidoglycan polymer (n-1 subunits) + Prenol-45n teichoic acid-alanine substituted ⇌ glycerol teichoic acid (n=45), linked, D-ala substituted + Undecaprenyl phosphate | cytosol | - | T546_RS0117470 and T546_RS0117465 | -
UDP-N-acetylglucosamine:undecaprenylphosphate N-acetylglucosamine -1-phosphate transferase | UDP-N-acetyl-alpha-D-glucosamine(2-) + Undecaprenyl phosphate → UMP + Undecaprenyl diphospho N-acetyl-glucosamine | cytosol | 2.7.8.33 | - | -
Minor teichoic acid synthesis (n=30) | H2O + 30 UDP-N-acetyl-D-galactosamine(2-) + 30 UDPglucose ⇌ minor teichoic acid (acetylgalactosamine glucose phosphate, n=30) + 30 UDP + 30 UMP | cytosol | - | - | -
teichuronic acid n=45 unlinked GalNAc-GlcA repeated | 45 UDP-N-acetyl-D-galactosamine(2-) + 45 UDP-D-glucuronate ⇌ 45 H+ + teichuronic acid (GlcA + GalNac, 45 repeating unit) + 45 UDP + 45 UMP | cytosol | - | unknown genes and T546_RS0117340 and unknown gene | -
phospho-N-acetylmuramoyl-pentapeptide-transferase (gamma-glutamate) | UDP-N-acetylmuramoyl-L-alanyl-gamma-D-glutamyl-L-lysyl-D-alanyl-D-alanine + Undecaprenyl phosphate → Undecaprenyl-diphospho-N-acetylmuramoyl-L-alanyl-gamma-D-glutamyl-L-lysyl-D-alanyl-D-alanine + UMP | cytosol | 2.7.8.13 | T546_RS0106335 | -
UDP-N-acetylglucosamine-N-acetylmuramyl-(pentapeptide)pyrophosphoryl-undecaprenol N-acetylglucosamine transferase | Undecaprenyl-diphospho-N-acetylmuramoyl-L-alanyl-gamma-D-glutamyl-L-lysyl-D-alanyl-D-alanine + UDP-N-acetyl-alpha-D-glucosamine(2-) → H+ + Undecaprenyl-diphospho-N-acetylmuramoyl-(N-acetylglucosamine)-L-alanyl-gamma-D-glutamyl-L-lysyl-D-alanyl-D-alanine + UDP | cytosol | 2.4.1.227 | T546_RS0116905 | -
glutamine synthetase (uaaGgla) | ATP + Ammonium + Undecaprenyl-diphospho-N-acetylmuramoyl-(N-acetylglucosamine)-L-alanyl-gamma-D-glutamyl-L-lysyl-D-alanyl-D-alanine → ADP + H+ + phosphate + Undecaprenyl-diphospho-N-acetylmuramoyl-(N-acetylglucosamine)-L-alanyl-D-isoglutaminyl-L-lysyl-D-alanyl-D-alanine | cytosol | 6.3.1.2 | T546_RS0111420 | -
phospho-N-acetylmuramoyl-pentapeptide-transferase (meso-2,6-diaminopimelate) | Undecaprenyl phosphate + UDP-N-acetylmuramoyl-L-alanyl-D-glutamyl-meso-2,6-diaminopimeloyl-D-alanyl-D-alanine → Undecaprenyl-diphospho-N-acetylmuramoyl-L-alanyl-D-glutamyl-meso-2,6-diaminopimeloyl-D-alanyl-D-alanine + UMP | cytosol | 2.7.8.13 | T546_RS0106335 | -
UDP-N-acetylglucosamine-N-acetylmuramyl-(pentapeptide)pyrophosphoryl-undecaprenol N-acetylglucosamine transferase | UDP-N-acetyl-alpha-D-glucosamine(2-) + Undecaprenyl-diphospho-N-acetylmuramoyl-L-alanyl-D-glutamyl-meso-2,6-diaminopimeloyl-D-alanyl-D-alanine → H+ + Undecaprenyl-diphospho-N-acetylmuramoyl-(N-acetylglucosamine)-L-ala-D-glu-meso-2,6-diaminopimeloyl-D-ala-D-ala + UDP | cytosol | 2.4.1.227 | T546_RS0116905 | -
glutamine synthetase (uaagmda) | ATP + Ammonium + Undecaprenyl-diphospho-N-acetylmuramoyl-(N-acetylglucosamine)-L-ala-D-glu-meso-2,6-diaminopimeloyl-D-ala-D-ala → ADP + H+ + phosphate + Undecaprenyl-diphospho-N-acetylmuramoyl-(N-acetylglucosamine)-L-alanyl-D-glutaminyl-meso-2,6-diaminopimeloyl-D-alanyl-D-alanine | cytosol | 6.3.1.2 | T546_RS0111420 | -
Peptidoglycan subunit synthesis | Peptidoglycan polymer (n-1 subunits) + H+ + Undecaprenyl-diphospho-N-acetylmuramoyl-(N-acetylglucosamine)-L-ala-D-glu-meso-2,6-diaminopimeloyl-D-ala-D-ala → Peptidoglycan polymer (n subunits) + CO2 + Undecaprenyl diphosphate | cytosol | - | T546_RS0101480 or T546_RS23405 or T546_RS0118620 | -
undecaprenyl-diphosphatase | H2O + Undecaprenyl diphosphate → H+ + phosphate + Undecaprenyl phosphate | cytosol | 3.6.1.27 | T546_RS0121680 or T546_RS0114320 | -
Teichoic acid glucose substituted export | Peptidoglycan polymer (n-1 subunits) + Prenol-45n teichoic acid-glucose substituted ⇌ glycerol teichoic acid (n=45), linked, glucose substituted + Undecaprenyl phosphate | cytosol | - | T546_RS0117465 and T546_RS0117470 | -
Teichoic acid unsubstituted export | Peptidoglycan polymer (n-1 subunits) + Prenol-45n teichoic acid ⇌ glycerol teichoic acid (n=45), linked, unsubstituted + Undecaprenyl phosphate | cytosol | - | T546_RS0117470 and T546_RS0117465 | -
Polyglycerol-phosphate alpha-glucosyltransferase | Prenol-45n teichoic acid + 45 UDPglucose ⇌ 45 H+ + Prenol-45n teichoic acid-glucose substituted + 45 UDP | cytosol | - | - | -
glucosamine-1-phosphate N-acetyltransferase | Acetyl-CoA + D-Glucosamine 1-phosphate → N-Acetyl-D-glucosamine 1-phosphate + CoA + H+ | cytosol | 2.3.1.157 | T546_RS0109815 and unknown gene | -
glutamine synthetase (uaaAgld) | ATP + Ammonium + Undecaprenyl-diphospho-N-acetylmuramoyl-(N-acetylglucosamine)-L-alanyl-D-glutamyl-L-lysyl-D-alanyl-D-alanine → ADP + H+ + phosphate + Undecaprenyl-diphospho-N-acetylmuramoyl-(N-acetylglucosamine)-L-alanyl-D-glutaminyl-L-lysyl-D-alanyl-D-alanine | cytosol | 6.3.1.2 | T546_RS0111420 | -
Hexadecanoyl(palmitoyl)-glycerol-3-phosphate O-acyltransferase | Glycerol 3-phosphate + fa6coa,Iso-C16:0 CoA Isohexadecanoyl-CoA ⇌ 1-hexadecanoyl-sn-glycerol 3-phosphate + CoA | cytosol | - | T546_RS0108680 and T546_RS0109520 | -
isoheptadecanoyl-UDP-glucosyltransferase (monoglucosyl) | 1,2-Diisoheptadecanoyl-sn-glycerol + UDPglucose ⇌ H+ + Monoglucosyl-1,2 diisoheptadecanoylglycerol + UDP | cytosol | - | - | -
isoheptadecanoyl-UDP-glucosyltransferase (diglucosyl) | Monoglucosyl-1,2 diisoheptadecanoylglycerol + UDPglucose ⇌ Diglucosyl-1,2 diisoheptadecanoylglycerol + H+ + UDP | cytosol | - | - | -
isoheptadecanoyl-lipoteichoic acid synthesis (n=24), linked, unsubstituted | 24 CDPglycerol + Diglucosyl-1,2 diisoheptadecanoylglycerol ⇌ 24 CMP + 24 H+ + Isoheptadecanoyllipoteichoic acid (n=24), linked, unsubstituted | cytosol | 2.7.8.12 | - | -
Isoheptadecanoyl-lipoteichoic acid synthesis n=24 linked glucose substituted | Isoheptadecanoyllipoteichoic acid (n=24), linked, unsubstituted + 24 UDPglucose ⇌ 24 H+ + Isoheptadecanoyllipoteichoic acid (n=24), linked, glucose substituted + 24 UDP | cytosol | - | - | -
Isoheptadecanoyl-lipoteichoic acid synthesis n=24 unlinked D-alanine substituted | 24 D-alanine + 24 ATP + Isoheptadecanoyllipoteichoic acid (n=24), linked, unsubstituted → 24 AMP + 24 H2O + Isoheptadecanoyllipoteichoic acid (n=24), linked, D-alanine substituted + 24 Diphosphate | cytosol | - | - | -
isoheptadecanoyl-lipoteichoic acid synthesis (n=24), linked, N-acetylglucosamine substituted | Isoheptadecanoyllipoteichoic acid (n=24), linked, unsubstituted + 24 UDP-N-acetyl-alpha-D-glucosamine(2-) ⇌ 24 H+ + Isoheptadecanoyllipoteichoic acid (n=24), linked, N-acetyl-D-glucosamine + 24 UDP | cytosol | 2.7.8.- | - | -
phosphoglucosamine mutase | D-Glucosamine 1-phosphate ⇌ D-Glucosamine 6-phosphate | cytosol | 5.4.2.10 | T546_RS0120555 or T546_RS0117625 or T546_RS22805 | -
Stearoyl-glycerol-3-phosphate O-acyltransferase | Glycerol 3-phosphate + Stearoyl-CoA (n-C18:0CoA) → 1-octadecanoyl-sn-glycerol 3-phosphate + CoA | cytosol | - | T546_RS0109520 and T546_RS0108680 | -
Stearoyl-UDP-glucosyltransferase monoglucosyl | 1,2-Diacyl-sn-glycerol (dioctadecanoyl, n-C18:0) + UDPglucose → H+ + Monoglucosyl-1,2 distearoylglycerol + UDP | cytosol | - | - | -
Stearoyl-UDP-glucosyltransferase diglucosyl | Monoglucosyl-1,2 distearoylglycerol + UDPglucose → Diglucosyl-1,2 distearoylglycerol + H+ + UDP | cytosol | - | - | -
stearoyl-lipoteichoic acid synthesis (n=24), linked, unsubstituted | 24 CDPglycerol + Diglucosyl-1,2 distearoylglycerol ⇌ 24 CMP + 24 H+ + Stearoyllipoteichoic acid (n=24), linked, unsubstituted | cytosol | 2.7.8.12 | - | -
Stearoyl-lipoteichoic acsd synthesis n=24 linked glucose substituted | Stearoyllipoteichoic acid (n=24), linked, unsubstituted + 24 UDPglucose ⇌ 24 H+ + Stearoyllipoteichoic acid (n=24), linked, glucose substituted + 24 UDP | cytosol | - | - | -
Stearoyl-lipoteichoic acid synthesis n=24 unlinked D-alanine substituted | 24 D-alanine + 24 ATP + Stearoyllipoteichoic acid (n=24), linked, unsubstituted → 24 AMP + 24 H2O + 24 Diphosphate + Stearoyllipoteichoic acid (n=24), linked, D-alanine substituted | cytosol | - | - | -
stearoyl-lipoteichoic acid synthesis (n=24), linked, N-acetylglucosamine substituted | Stearoyllipoteichoic acid (n=24), linked, unsubstituted + 24 UDP-N-acetyl-alpha-D-glucosamine(2-) ⇌ 24 H+ + Stearoyllipoteichoic acid (n=24), linked, N-acetyl-D-glucosamine + 24 UDP | cytosol | 2.7.8.- | - | -
Tetradecanoyl-CoA(myristoyl)-glycerol-3-phosphate O-acyltransferase | Glycerol 3-phosphate + Tetradecanoyl-CoA (n-C14:0CoA) ⇌ 1-tetradecanoyl-sn-glycerol 3-phosphate + CoA | cytosol | - | T546_RS0108680 and T546_RS0109520 | -
DTDP-4-Dehydrorhamnose 3, 5-Epimerase | dTDP-4-dehydro-6-deoxy-alpha-D-glucose(2-) → dTDP-4-dehydro-6-deoxy-L-mannose(2-) | cytosol | 5.1.3.13 | T546_RS0117475 | -
anteisoheptadecanoyl-lipoteichoic acid synthesis (n=24), linked, unsubstituted | 24 CDPglycerol + Diglucosyl-1,2 dianteisoheptadecanoylglycerol ⇌ Anteisoheptadecanoyllipoteichoic acid (n=24), linked, unsubstituted + 24 CMP + 24 H+ | cytosol | 2.7.8.12 | - | -
Anteisoheptadecanoyl-lipoteichoic acid synthesis n=24 linked glucose substituted | Anteisoheptadecanoyllipoteichoic acid (n=24), linked, unsubstituted + 24 UDPglucose ⇌ Anteisoheptadecanoyllipoteichoic acid (n=24), linked, glucose substituted + 24 H+ + 24 UDP | cytosol | - | - | -
Anteisoheptadecanoyl-lipoteichoic acid synthesis n=24 unlinked D-alanine substituted | Anteisoheptadecanoyllipoteichoic acid (n=24), linked, unsubstituted + 24 D-alanine + 24 ATP → Anteisoheptadecanoyllipoteichoic acid (n=24), linked, D-alanine substituted + 24 AMP + 24 H2O + 24 Diphosphate | cytosol | - | - | -
anteisoheptadecanoyl-lipoteichoic acid synthesis (n=24), linked, N-acetylglucosamine substituted | Anteisoheptadecanoyllipoteichoic acid (n=24), linked, unsubstituted + 24 UDP-N-acetyl-alpha-D-glucosamine(2-) ⇌ Anteisoheptadecanoyllipoteichoic acid (n=24), linked, N-acetyl-D-glucosamine + 24 H+ + 24 UDP | cytosol | 2.7.8.- | - | -
UDP-N-acetylenolpyruvoylglucosamine reductase | H+ + NADPH + UDP-N-acetyl-3-O-(1-carboxyvinyl)-D-glucosamine → NADP+ + UDP-N-acetylmuramate | cytosol | 1.1.1.158 | T546_RS0111790 | -
UDP-N-acetylmuramoyl-L-alanine synthetase | L-alanine + ATP + UDP-N-acetylmuramate → ADP + H+ + phosphate + UDP-N-acetylmuramoyl-L-alanine | cytosol | 6.3.2.8 | T546_RS0116730 | -
UDP-N-acetylmuramoyl-L-alanyl-D-glutamate synthetase | ATP + D-Glutamate + UDP-N-acetylmuramoyl-L-alanine → ADP + H+ + phosphate + UDP-N-acetylmuramoyl-L-alanyl-D-glutamate | cytosol | 6.3.2.9 | T546_RS0106330 | -
UDP-N-acetylmuramoyl-L-alanyl-D-glutamyl-meso-2,6-diaminopimelate synthetase | meso-2,6-Diaminoheptanedioate + ATP + UDP-N-acetylmuramoyl-L-alanyl-D-glutamate → ADP + H+ + phosphate + UDP-N-acetylmuramoyl-L-alanyl-D-gamma-glutamyl-meso-2,6-diaminopimelate | cytosol | 6.3.2.13 | T546_RS0108515 | -
UDP-N-acetylmuramoyl-L-alanyl-D-glutamyl-meso-2,6-diaminopimeloyl-D-alanyl-D-alanine synthetase | D-Alanyl-D-alanine + ATP + UDP-N-acetylmuramoyl-L-alanyl-D-gamma-glutamyl-meso-2,6-diaminopimelate → ADP + H+ + phosphate + UDP-N-acetylmuramoyl-L-alanyl-D-glutamyl-meso-2,6-diaminopimeloyl-D-alanyl-D-alanine | cytosol | 6.3.2.15 | - | -
Undecaprenyl diphosphate synthase | Farnesyl diphosphate + 8 Isopentenyl diphosphate → 8 Diphosphate + Undecaprenyl diphosphate | cytosol | 2.5.1.31 | T546_RS0102695 or T546_RS0104060 | -

Subsystem: Cell wall biosynthesis